CLSTN3
Organism: Canis lupus familiaris

Ligands in cell-cell communication lists:
1. NRXN1: listed by ConnectomeDB2025; inferred from the human pair; PMID 32434929
2. NRXN2: listed by ConnectomeDB2025; inferred from the human pair; PMID 32434929
3. NRXN3: listed by ConnectomeDB2025; inferred from the human pair; PMID 32434929